Path2Models BMID000000140302: Glycolysis / Gluconeogenesis
Organism: Tremblaya princeps (strain PCIT)
13 reactions and 1 gene.
The model assigns no subsystems; reactions are grouped by the KEGG pathway of their KEGG reaction, so a group may be only a fragment of its pathway. Arrows are two-way because the pipeline did not curate directions.

- H(+) + H(+) + pyruvate + Thiamine diphosphate <-> CO(2) + 2-Hydroxyethyl-ThPP in the intracellular. pyruvate:thiamin diphosphate acetaldehydetransferase (decarboxylating) (EC 1.2.4.1, 2.2.1.6, 4.1.1.1), encoded by TPPCIT_046.
- CO(2) + ADP + phosphoenolpyruvate <-> ATP + oxaloacetate in the intracellular. ATP:oxaloacetate carboxy-lyase (transphosphorylating;phosphoenolpyruvate-forming) (EC 4.1.1.49), no gene assigned.
- alpha-D-glucose 6-phosphate(2-) <-> beta-D-glucose 6-phosphate(2-) in the intracellular. alpha-D-Glucose 6-phosphate ketol-isomerase (EC 5.1.3.15, 5.3.1.9), no gene assigned.
- beta-D-fructofuranose 6-phosphate(2-) <-> beta-D-glucose 6-phosphate(2-) in the intracellular. D-glucose-6-phosphate aldose-ketose-isomerase (EC 5.3.1.9), no gene assigned.
- H2O + D-fructofuranose 1,6-bisphosphate(4-) <-> beta-D-fructofuranose 6-phosphate(2-) + phosphate in the intracellular. D-Fructose-1,6-bisphosphate 1-phosphohydrolase (EC 3.1.3.11), no gene assigned.
- pyruvate + ATP <-> H(+) + ADP + phosphoenolpyruvate in the intracellular. ATP:pyruvate 2-O-phosphotransferase (EC 2.7.1.40), no gene assigned.
- H2O + phosphoenolpyruvate <-> 2-phospho-D-glycerate in the intracellular. 2-phospho-D-glycerate hydro-lyase (phosphoenolpyruvate-forming) (EC 4.2.1.11), no gene assigned.
- 3-phospho-D-glycerate <-> 2-phospho-D-glycerate in the intracellular. 2-Phospho-D-glycerate 2,3-phosphomutase (EC 5.4.2.1, 5.4.2.4), no gene assigned.
- 3-phosphonato-D-glyceroyl phosphate(4-) + ADP <-> 3-phospho-D-glycerate + ATP in the intracellular. ATP:3-phospho-D-glycerate 1-phosphotransferase (EC 2.7.2.3), no gene assigned.
- H(+) + NADH(2-) + 3-phosphonato-D-glyceroyl phosphate(4-) <-> D-glyceraldehyde 3-phosphate + NAD(+) + phosphate in the intracellular. D-glyceraldehyde-3-phosphate:NAD+ oxidoreductase (phosphorylating) (EC 1.2.1.12, 1.2.1.13, 1.2.1.59), no gene assigned.
- glycerone phosphate <-> D-glyceraldehyde 3-phosphate in the intracellular. D-glyceraldehyde-3-phosphate aldose-ketose-isomerase (EC 5.3.1.1), no gene assigned.
- D-fructofuranose 1,6-bisphosphate(4-) <-> D-glyceraldehyde 3-phosphate + glycerone phosphate in the intracellular. D-fructose-1,6-bisphosphate D-glyceraldehyde-3-phosphate-lyase (glycerone-phosphate-forming) (EC 4.1.2.13), no gene assigned.
- H(+) + NADH(2-) + acetaldehyde <-> ethanol + NAD(+) in the intracellular. ethanol:NAD+ oxidoreductase (EC 1.1.1.1, 1.1.1.6, 1.1.1.71, 1.1.1.78), no gene assigned.